A pathway in Sus scrofa.

How the pathway is wired:
- Stress stimulates [Senescence] (PMID 31687975)
- [Senescence] stimulates MAPK11 (PMID 31687975)
- [Senescence] stimulates (ALOX5AP, LTC4S, LTA4H, ALOX15B, ALOX15, ALOX12) (PMID 31687975)
- Membrane phospholipids cleaves Arachidonic acid (catalysed by PLA2G4A {P}; PMID 31687975)
- Arachidonic acid leads to Adrenic acid (PMID 33811820)
- Arachidonic acid is converted to (5-HPETE, LTA4) (catalysed by ALOX5, (ALOX5AP, LTC4S, LTA4H, ALOX15B, ALOX15, ALOX12); PMID 31687975, 15616590)
- Arachidonic acid is converted to (PGH2, PGG2) (catalysed by (PTGES, PTGDS, PTGS1, PTGS2); PMID 28803844, 33811820)
- Adrenic acid leads to dihomo-15d-PGJ2 (PMID 33811820)
- dihomo-15d-PGJ2 stimulates (HRAS, KRAS, NRAS) (PMID 33811820)
- (HRAS, KRAS, NRAS) stimulates TP53 {?}
- (HRAS, KRAS, NRAS) stimulates [Senescence associated secretory phenotype] (PMID 33811820)
- TP53 {?} leads to (PTGES, PTGDS, PTGS1, PTGS2) (PMID 33811820)
- (PTGES, PTGDS, PTGS1, PTGS2) stimulates dihomo-15d-PGJ2 (PMID 33811820)
- (PGH2, PGG2) is converted to (PGI2, PGE2, TXA2, PGD2, PGF2a) (catalysed by (PTGDS, PTGES, PTGIS, TBXAS1, PRXL2B); PMID 28803844)
- PLA2G4A is converted to PLA2G4A {P} (stimulated by MAPK11; PMID 31687975)
- LTA4 is converted to LTB4 (PMID 32549377)
- LTA4 is converted to LTC4 (PMID 32549377)
- LTA4 stimulates [Senescence associated secretory phenotype] (PMID 33324646)
- LTB4 stimulates ROS (PMID 15616590)
- LTB4 stimulates [Senescence associated secretory phenotype] (PMID 33324646)
- ROS stimulates TP53 {P} (PMID 30930090)
- TP53 {P} stimulates [Senescence] (PMID 29587204)
- TP53 {P} binds ALOX5 (PMID 30930090)
- TP53 {P} stimulates CDKN1A (PMID 29587204, 15616590)
- ALOX5 stimulates ROS (PMID 15616590)
- ALOX5 stimulates CDKN1A (PMID 20388082, 29587204)
- LTC4 stimulates [Senescence associated secretory phenotype] (PMID 33324646)
- LTC4 cleaves LTD4 (PMID 32549377)
- LTD4 binds CYSLTR1 (PMID 29587204)
- LTD4 stimulates [Senescence associated secretory phenotype] (PMID 33324646)
- LTD4 cleaves LTE4 (PMID 32549377)
- CYSLTR1 stimulates Ca²⁺ (PMID 29587204)
- CYSLTR1 inhibits SIRT1 (PMID 29587204)
- CYSLTR1 stimulates CDKN1A (PMID 29587204)
- Ca²⁺ stimulates ALOX5 (PMID 20388082)
- LTE4 stimulates [Senescence associated secretory phenotype] (PMID 33324646)
- TP53 is converted to TP53 {P} (inhibited by SIRT1; stimulated by ALOX5; PMID 20388082, 15616590, 29587204)
- RB1 {P} is converted to RB1 (stimulated by CDKN1A; PMID 15616590)
- RB1 stimulates [Senescence] (PMID 15616590)
- PGD2 leads to 15d-PGJ2 (PMID 33811820)
- 15d-PGJ2 stimulates (HRAS, KRAS, NRAS) (PMID 33811820)
- 15d-PGJ2 leads to (PTGES, PTGDS, PTGS1, PTGS2) (PMID 33811820)
- PGE2 stimulates (PTGER2, PTGER1, PTGER3, PTGER4) (PMID 28803844)
- PTGER2 stimulates GNAS (PMID 28803844)
- GNAS stimulates ADCY3 (PMID 28803844)
- ADCY3 stimulates cAMP (PMID 28803844)
- cAMP stimulates IGFBP5 (PMID 21191810)
- IGFBP5 stimulates TP53 {?} (PMID 21191810)
- PTGER4 stimulates GNAS (PMID 28803844)
- PTGER3 stimulates GNAI1 (PMID 28803844)
- GNAI1 inhibits ADCY3 (PMID 28803844)
- ADCY3 inhibits cAMP (PMID 28803844)
- PTGER1 stimulates GNAQ (PMID 28803844)
- GNAQ stimulates PLC (PMID 28803844)
- PLC stimulates Ca²⁺ (PMID 28803844)

Members (33): PTGES, ADCY3, PLA2G4A, GNAS, IGFBP5, PTGER2, PTGDS, PTGS1, MAPK11, PTGS2, PTGIS, TBXAS1, PRXL2B, PTGER1, PTGER3, PTGER4, GNAI1, GNAQ, ALOX5AP, ALOX5, LTC4S, LTA4H, ALOX15B, CDKN1A, TP53, RB1, ALOX15, SIRT1, ALOX12, CYSLTR1, HRAS, KRAS, NRAS

Compounds: PGH2 (CHEBI:15554), dihomo-15d-PGJ2 (PubChem-compound 16061095), ROS (ChEBI 26523), PGI2 (CHEBI:15552), PGE2 (CHEBI:15551), TXA2 (CHEBI:15627), PGG2 (CHEBI:27647), Adrenic acid (CHEBI:53487), Arachidonic acid (HMDB01043), Membrane phospholipids (CHEBI:16247), PGD2 (CHEBI:15555), cAMP (HMDB00058), 15d-PGJ2 (CHEBI:34159), PGF2a (CHEBI:15553), Ca²⁺ (CHEBI:29108), LTB4 (CHEBI:15647), 5-HPETE (HMDB11135), LTD4 (CHEBI:28666), LTA4 (CHEBI:15651), LTE4 (CHEBI:15650), LTC4 (CHEBI:16978)

Pathway name: Prostaglandin and leukotriene metabolism in senescence
Organism: Sus scrofa. WikiPathways WP5122.
This pathway was inferred from Homo sapiens pathway WP5122.gpml (WP5122_r139949) with a 95.0% conversion rate.
Classified as: leukotriene metabolic pathway; cellular senescence pathway; aging pathway; prostaglandin metabolic pathway

Prostaglandins are active lipid molecules that are shown to have a great impact on cellular senescence (Wiley et al., 2021). Prostaglandins are derived from arachidonic acid, which is cleaved by the enzyme cytosolic phospholipase A2 (cPLA2) from the membrane phospholipids (Yang et al., 2011). 

The cyclooxygenase 2 (COX-2)-prostaglandin E2 (PGE2) pathway takes part in the induction, as well as the maintenance of senescence. COX-2 is the inducing enzyme which causes the conversion of AA into PGH2 and PGG2, which are then readily converted into PGF2⍺, PGD2, PGE2, PGI2, and TxA2 through prostaglandin synthases (Cormenier et al., 2017; Martien et al., 2013). The produced active prostaglandins can then act on intracellular receptors and trigger a downward signalling cascade, leading to the stimulation or inhibition of cAMP or the stimulation of Ca²⁺. The cAMP-dependent pathway leads to the stimulation of the insulin-like growth factor binding protein 5 (IGFBP5) production, which then also activates p53. P53 activation reinforces senescence by stimulating the expression of COX mRNA, thus creating a positive feedback loop (Yang et al., 2011).

Two important active prostaglandins, namely dihomo-15d-PGJ2 and 15d-PGJ2 are highly elevated in senescent cells and induce COX-1 and 2, PTGES and PTGDS production through the activation of RAS and subsequently p53, reinforcing the positive feedback loop. Dihomo-15d-PGJ2 is the most highly elevated senescence-associated prostaglandin and is produced by the elongation of arachidonic acid into adrenic acid, which is then enzymatically converted to yield the prostaglandin. 15d-PGJ2 on the other hand is produced through the dehydration of the active prostaglandin PGD2. In addition, RAS stimulates the secretion of SASP factors, which can consequently affect surrounding cells (Wiley et al., 2021).

Leukotrienes play an important role in the pathogenesis of inflammation. Just like prostaglandins, leukotrienes are synthesized from arachidonic acid that was cleaved from the membrane phospholipids (Wiley et al., 2019). ALOX12, ALOX15, ALOX5AP, LTC4S, LTA4H, ALOX15B and ALOX5, which are enzymes that conversion of arachidonic acid to either leukotriene A4 (LT4A) or Arachidonic acid 5-hydroperoxide (5-HPETE), are upregulated in senescence (Wiley et al., 2019; Häfner et al., 2019). The produced LTA4 can be converted into LTB4 or LTC4. LTC4 can then be consecutively cleaved into LTD4 and LTE4 (Suryadevara et al., 2020). All the mentioned leukotrienes are increased in cellular senescence and are thought to be part of the SASP (Lin & Xu, 2020).

LTD4 is of particular importance in cellular senescence due to its increased interaction with the cysteinyl leukotriene receptor 1 (CysLT1R) (Wei et al., 2018; Song et al., 2019). This interaction has various consequences, such as the release of intracellular Ca²⁺, an increase of p21 and it also inhibits sirtuin 1 (SIRT1). SIRT1 regulates the cell cycle by inhibiting the phosphorylation of p53 and the release of various cytokines (Wei et al., 2018).  Therefore, it increases the release of pro-inflammatory cytokines and induce cellular senescence via the activation of p53 (Song et al., 2019).

ALOX5 contributes to an increase in reactive oxygen species (ROS) (Catalano et al., 2005; Menna et al., 2010). These ROS are thought to activate p53 which binds to ALOX5 and further increases its action (Häfner et al., 2019). Moreover, ALOX5 uses Ca²⁺ as a cofactor and its increased intracellular concentration further promotes ALOX5's action (Menna et al., 2010). LTB4 is also stimulates the production of ROS. ALOX5 then stimulates the phosphorylation of p53 and activates p21 (Menna et al., 2010; Catalano et al., 2005). This then causes the dephosphorylation of the retinoblastoma protein (RB1). As a consequence, senescence is induced (Catalano et al., 2005).

Linked pathways: Senescence; Senescence associated secretory phenotype
Diagram labels: RAS; Extracellular
Notes on components:
- ADCY3: "Adenylate cyclase" originally
- PLA2G4A: "Cytosolic phospholipase A2" originally
- GNAS: "Gs" originally
- PLA2G4A {P}: "Cytosolic phospholipase A2" originally
- PTGER2: "EP2 (extracellular)" originally
- PTGS1: "COX-1" originally
- MAPK11: "p38 MAPK" originally
- PTGS2: "COX-2" originally
- PTGDS: "PGD synthase" originally
- PTGIS: "PGI synthase" originally
- TBXAS1: "TxA synthase" originally
- PRXL2B: "PGF synthase" originally
- PTGER1: "EP1 (extracellular)" originally
- PTGER3: "EP3 (extracellular)" originally
- PTGER4: "EP4 (extracellular)" originally
- GNAI1: "Gi" originally
- GNAQ: "Gq" originally
- CDKN1A: "p21" originally
References:
- Häfner AK et al. (2019) Beyond leukotriene formation-The noncanonical functions of 5-lipoxygenase. Prostaglandins Other Lipid Mediat. PMID 30930090
- Wei J et al. (2018) Leukotriene D4 induces cellular senescence in osteoblasts. Int Immunopharmacol. PMID 29587204
- Lin Y et al. (2020) Fibroblast Senescence in Idiopathic Pulmonary Fibrosis. Front Cell Dev Biol. PMID 33324646
- Menna C et al. (2010) Lipoxygenase inhibitors for cancer prevention: promises and risks. Curr Pharm Des. PMID 20388082
- Wiley CD et al. (2019) Secretion of leukotrienes by senescent lung fibroblasts promotes pulmonary fibrosis. JCI Insight. PMID 31687975
- Cormenier J et al. (2018) The ATF6α arm of the Unfolded Protein Response mediates replicative senescence in human fibroblasts through a COX2/prostaglandin E2intracrine pathway. Mech Ageing Dev. PMID 28803844
- Catalano A et al. (2005) 5-Lipoxygenase regulates senescence-like growth arrest by promoting ROS-dependent p53 activation. EMBO J. PMID 15616590
- Yang HH et al. (2011) Involvement of IGF binding protein 5 in prostaglandin E(2)-induced cellular senescence in human fibroblasts. Biogerontology. PMID 21191810
- Wiley CD et al. (2021) Oxylipin biosynthesis reinforces cellular senescence and allows detection of senolysis. Cell Metab. PMID 33811820
- Suryadevara V et al. (2020) Lipid Mediators Regulate Pulmonary Fibrosis: Potential Mechanisms and Signaling Pathways. Int J Mol Sci. PMID 32549377